Phenylacetate degradation in Paraburkholderia piptadeniae

Class: Aromatic compound metabolism. Proteins placed by automatic annotation (unreviewed entries).

Member: phenylacetate--CoA ligase (EC 6.2.1.30). Genes: paaK (BN2476_50006, A0A1N7RKK2)
  2-phenylacetate + ATP + CoA = phenylacetyl-CoA + AMP + diphosphate [RHEA:20956]
